CTP biosynthesis via de novo pathway in Cyanistes caeruleus

Class: Pyrimidine metabolism. Proteins placed by automatic annotation (unreviewed entries).

Sub-pathway: CTP from UDP
Step 2 of 2: CTP synthase (glutamine hydrolyzing) (EC 6.3.4.2). Genes: CTPS2 (A0A8C0UCM2), CTPS1 (A0A8C0ZDW3)
  UTP + L-glutamine + ATP + H2O = CTP + L-glutamate + ADP + phosphate + 2 H(+) [RHEA:26426]
